UDP-alpha-D-xylose biosynthesis in Schistosoma mansoni

Class: Nucleotide-sugar biosynthesis. Proteins placed by automatic annotation (unreviewed entries).

Sub-pathway: UDP-alpha-D-xylose from UDP-alpha-D-glucuronate
Step 1 of 1: UDP-glucuronate decarboxylase (EC 4.1.1.35). Genes: G4VD20
  UDP-alpha-D-glucuronate + H(+) = UDP-alpha-D-xylose + CO2 [RHEA:23916]
